Propanoate metabolism in Zygosaccharomyces rouxii
Subsystem of ecModel_batch_improved (Yeast-Species-GEMs, ec_Zygosaccharomyces_rouxii_GEM), a genome-scale metabolic model of Zygosaccharomyces rouxii. It holds 35 reactions and 26 genes.

reaction | equation | compartment | EC | gene rule | PMID
4-aminobutyrate transaminase | 2-oxoglutarate + gamma-aminobutyrate => L-glutamate + succinic semialdehyde | cytoplasm | 2.6.1.19 | C5DNW2_ZYGRC | -
L-lactaldehyde:NADP+ 1-oxidoreductase | H+ + methylglyoxal + NADPH => (S)-lactaldehyde + NADP(+) | cytoplasm | 1.1.1.-, 1.1.1.21, 1.1.1.265, 1.1.1.283 | ZYRO0F18656g [C5DZ69_ZYGRC] or ZYRO0A13574g [C5DP24_ZYGRC] or ZYRO0F05214g [C5DXH9_ZYGRC] or ZYRO0B00330g [C5DQH9_ZYGRC] or ZYRO0E10362g [C5E504_ZYGRC] or ZYRO0G15400g [C5E0T3_ZYGRC] or C5DNY9_ZYGRC or ZYRO0E10362g [C5E504_ZYGRC] or ZYRO0E10362g [C5E504_ZYGRC] or C5DPV2_ZYGRC | -
acetyl-CoA synthetase (arm) | acetate + ATP + CoA => pmet_r_0112 | cytoplasm | - | C5DSJ7_ZYGRC or C5DYN3_ZYGRC | -
acetyl-CoA synthetase (No1) | pmet_r_0112 + 4.1708e-06 prot_C5DSJ7 => acetyl-CoA + AMP + diphosphate | cytoplasm | - | C5DSJ7_ZYGRC | -
acetyl-CoA C-acetyltransferase | 2 acetyl-CoA => acetoacetyl-CoA + CoA | cytoplasm | 2.3.1.9 | C5DPE5_ZYGRC | -
acetyl-CoA C-acetyltransferase (reversible) | acetoacetyl-CoA + CoA => 2 acetyl-CoA | cytoplasm | 2.3.1.9 | C5DPE5_ZYGRC | -
acetyl-CoA carboxylase, reaction | acetyl-CoA + ATP + bicarbonate => ADP + H+ + malonyl-CoA + phosphate | cytoplasm | 6.3.4.14 | C5DXL1_ZYGRC and C5DVR9_ZYGRC | -
acetyl-CoA synthetase (No2) | pmet_r_0112 + 4.1708e-06 prot_C5DYN3 => acetyl-CoA + AMP + diphosphate | cytoplasm | - | C5DYN3_ZYGRC | -
acetyl-CoA synthetase (arm) | acetate + ATP + CoA => pmet_r_0113 | mitochondrion | - | C5DSJ7_ZYGRC or C5DYN3_ZYGRC | -
acetyl-CoA synthetase (No1) | 4.1708e-06 prot_C5DSJ7 [cytoplasm] + pmet_r_0113 [mitochondrion] => acetyl-CoA [mitochondrion] + AMP [mitochondrion] + diphosphate [mitochondrion] | several | - | C5DSJ7_ZYGRC | -
acetyl-CoA C-acetyltransferase | 2 acetyl-CoA => acetoacetyl-CoA + CoA | mitochondrion | 2.3.1.9 | C5DPE5_ZYGRC | -
acetyl-CoA C-acetyltransferase (reversible) | acetoacetyl-CoA + CoA => 2 acetyl-CoA | mitochondrion | 2.3.1.9 | C5DPE5_ZYGRC | -
acetyl-Coa carboxylase | acetyl-CoA + ATP + bicarbonate => ADP + H+ + malonyl-CoA + phosphate | mitochondrion | 6.3.4.14, 6.4.1.2 | C5DVR9_ZYGRC | -
acetyl-CoA synthetase (No2) | 4.1708e-06 prot_C5DYN3 [cytoplasm] + pmet_r_0113 [mitochondrion] => acetyl-CoA [mitochondrion] + AMP [mitochondrion] + diphosphate [mitochondrion] | several | - | C5DYN3_ZYGRC | -
acetyl-CoA synthetase nuclear (arm) | acetate + ATP + CoA => pmet_r_0114 | nucleus | - | C5DSJ7_ZYGRC or C5DYN3_ZYGRC | -
acetyl-CoA synthetase nuclear (No1) | 4.1708e-06 prot_C5DSJ7 [cytoplasm] + pmet_r_0114 [nucleus] => acetyl-CoA [nucleus] + AMP [nucleus] + diphosphate [nucleus] | several | - | C5DSJ7_ZYGRC | -
acetyl-CoA synthetase nuclear (No2) | 4.1708e-06 prot_C5DYN3 [cytoplasm] + pmet_r_0114 [nucleus] => acetyl-CoA [nucleus] + AMP [nucleus] + diphosphate [nucleus] | several | - | C5DYN3_ZYGRC | -
glycine cleavage system (No1) | L-glycine [mitochondrion] + NAD [mitochondrion] + THF [mitochondrion] + 3.0899e-07 prot_C5DPI0 [cytoplasm] + 3.0899e-07 prot_C5DSK7 [cytoplasm] + 3.0899e-07 prot_C5DXA8 [cytoplasm] + 3.0899e-07 prot_C5E4R6 [cytoplasm] => 5,10-methylenetetrahydrofolate [mitochondrion] + ammonium [mitochondrion] + CO2 [mitochondrion] + NADH [mitochondrion] | several | - | C5DSK7_ZYGRC and C5DPI0_ZYGRC and C5DXA8_ZYGRC and C5E4R6_ZYGRC | -
pyruvate dehydrogenase (No1) | CoA [mitochondrion] + NAD [mitochondrion] + pyruvate [mitochondrion] + 3.9739e-06 prot_C5DXA8 [cytoplasm] + 3.9739e-06 prot_C5DP81 [cytoplasm] + 3.9739e-06 prot_C5DQ72 [cytoplasm] + 3.9739e-06 prot_C5DSP9 [cytoplasm] => acetyl-CoA [mitochondrion] + CO2 [mitochondrion] + NADH [mitochondrion] | several | - | C5DQ72_ZYGRC and C5DSP9_ZYGRC and C5DXA8_ZYGRC and C5DP81_ZYGRC | -
tetrahydrofolate aminomethyltransferase (No1) | 5,10-methenyl-THF [mitochondrion] + H2O [mitochondrion] + 3.0899e-07 prot_C5DPI0 [cytoplasm] + 3.0899e-07 prot_C5DSK7 [cytoplasm] + 3.0899e-07 prot_C5DXA8 [cytoplasm] + 3.0899e-07 prot_C5E4R6 [cytoplasm] => 5-formyltetrahydrofolic acid [mitochondrion] + H+ [mitochondrion] | several | - | C5DSK7_ZYGRC and C5DPI0_ZYGRC and C5DXA8_ZYGRC and C5E4R6_ZYGRC | -
aconitase | 2-methylcitrate => (2S,3R)-3-hydroxybutane-1,2,3-tricarboxylic acid | mitochondrion | 4.2.1.79 | C5DXE8_ZYGRC | -
aconitase (reversible) | (2S,3R)-3-hydroxybutane-1,2,3-tricarboxylic acid => 2-methylcitrate | mitochondrion | 4.2.1.79 | C5DXE8_ZYGRC | -
glycine-cleavage complex (lipoamide) (No1) | H+ [mitochondrion] + L-glycine [mitochondrion] + lipoamide [mitochondrion] + 4.2801e-07 prot_C5DPI0 [cytoplasm] + 4.2801e-07 prot_C5DSK7 [cytoplasm] + 4.2801e-07 prot_C5DXA8 [cytoplasm] + 4.2801e-07 prot_C5E4R6 [cytoplasm] => CO2 [mitochondrion] + S(8)-aminomethyldihydrolipoamide [mitochondrion] | several | - | C5DSK7_ZYGRC and C5DPI0_ZYGRC and C5DXA8_ZYGRC and C5E4R6_ZYGRC | -
glycine-cleavage system (lipoamide) (No1) | S(8)-aminomethyldihydrolipoamide [mitochondrion] + THF [mitochondrion] + 3.0899e-07 prot_C5DPI0 [cytoplasm] + 3.0899e-07 prot_C5DSK7 [cytoplasm] + 3.0899e-07 prot_C5DXA8 [cytoplasm] + 3.0899e-07 prot_C5E4R6 [cytoplasm] => 5,10-methylenetetrahydrofolate [mitochondrion] + ammonium [mitochondrion] + dihydrolipoamide [mitochondrion] | several | - | C5DSK7_ZYGRC and C5DPI0_ZYGRC and C5DXA8_ZYGRC and C5E4R6_ZYGRC | -
glycine-cleavage complex (lipoamide) (arm) | dihydrolipoamide + NAD => pmet_r_0505 | mitochondrion | - | (C5DSK7_ZYGRC and C5DPI0_ZYGRC and C5DXA8_ZYGRC and C5E4R6_ZYGRC) or (C5DY60_ZYGRC and C5DXA8_ZYGRC and C5DP90_ZYGRC) | -
glycine-cleavage complex (lipoamide) (No1) | 3.0899e-07 prot_C5DPI0 [cytoplasm] + 3.0899e-07 prot_C5DSK7 [cytoplasm] + 3.0899e-07 prot_C5DXA8 [cytoplasm] + 3.0899e-07 prot_C5E4R6 [cytoplasm] + pmet_r_0505 [mitochondrion] => H+ [mitochondrion] + lipoamide [mitochondrion] + NADH [mitochondrion] | several | - | C5DSK7_ZYGRC and C5DPI0_ZYGRC and C5DXA8_ZYGRC and C5E4R6_ZYGRC | -
oxoglutarate dehydrogenase (lipoamide) (No1) | 2-oxoglutarate [mitochondrion] + H+ [mitochondrion] + lipoamide [mitochondrion] + 4.2801e-07 prot_C5DXA8 [cytoplasm] + 4.2801e-07 prot_C5DP90 [cytoplasm] + 4.2801e-07 prot_C5DY60 [cytoplasm] => CO2 [mitochondrion] + S(8)-succinyldihydrolipoamide [mitochondrion] | several | - | C5DY60_ZYGRC and C5DXA8_ZYGRC and C5DP90_ZYGRC | -
oxoglutarate dehydrogenase (dihydrolipoamide S-succinyltransferase) (No1) | CoA [mitochondrion] + S(8)-succinyldihydrolipoamide [mitochondrion] + 3.0899e-07 prot_C5DXA8 [cytoplasm] + 3.0899e-07 prot_C5DP90 [cytoplasm] + 3.0899e-07 prot_C5DY60 [cytoplasm] => dihydrolipoamide [mitochondrion] + succinyl-CoA [mitochondrion] | several | - | C5DY60_ZYGRC and C5DXA8_ZYGRC and C5DP90_ZYGRC | -
succinate-CoA ligase (ADP-forming) (No1) | ADP [mitochondrion] + phosphate [mitochondrion] + succinyl-CoA [mitochondrion] + 1.382e-06 prot_C5DW24 [cytoplasm] + 1.382e-06 prot_C5DYJ8 [cytoplasm] => ATP [mitochondrion] + CoA [mitochondrion] + succinate [mitochondrion] | several | - | C5DYJ8_ZYGRC and C5DW24_ZYGRC | -
glycine-cleavage complex (lipoamide) (No2) | 3.0899e-07 prot_C5DXA8 [cytoplasm] + pmet_r_0505 [mitochondrion] + 3.0899e-07 prot_C5DP90 [cytoplasm] + 3.0899e-07 prot_C5DY60 [cytoplasm] => H+ [mitochondrion] + lipoamide [mitochondrion] + NADH [mitochondrion] | several | - | C5DY60_ZYGRC and C5DXA8_ZYGRC and C5DP90_ZYGRC | -
glycine-cleavage complex (lipoylprotein) (No1) | H+ [mitochondrion] + L-glycine [mitochondrion] + lipoylprotein [mitochondrion] + 3.0899e-07 prot_C5DPI0 [cytoplasm] + 3.0899e-07 prot_C5DSK7 [cytoplasm] + 3.0899e-07 prot_C5DXA8 [cytoplasm] + 3.0899e-07 prot_C5E4R6 [cytoplasm] => CO2 [mitochondrion] + S(8)-aminomethyldihydrolipoylprotein [mitochondrion] | several | - | C5DSK7_ZYGRC and C5DPI0_ZYGRC and C5DXA8_ZYGRC and C5E4R6_ZYGRC | -
glycine-cleavage complex (lipoylprotein) (No1) | S(8)-aminomethyldihydrolipoylprotein [mitochondrion] + THF [mitochondrion] + 3.0899e-07 prot_C5DPI0 [cytoplasm] + 3.0899e-07 prot_C5DSK7 [cytoplasm] + 3.0899e-07 prot_C5DXA8 [cytoplasm] + 3.0899e-07 prot_C5E4R6 [cytoplasm] => 5,10-methylenetetrahydrofolate [mitochondrion] + ammonium [mitochondrion] + dihydrolipoylprotein [mitochondrion] | several | - | C5DSK7_ZYGRC and C5DPI0_ZYGRC and C5DXA8_ZYGRC and C5E4R6_ZYGRC | -
glycine-cleavage complex (lipoylprotein) (No1) | dihydrolipoylprotein [mitochondrion] + NAD [mitochondrion] + 3.0899e-07 prot_C5DPI0 [cytoplasm] + 3.0899e-07 prot_C5DSK7 [cytoplasm] + 3.0899e-07 prot_C5DXA8 [cytoplasm] + 3.0899e-07 prot_C5E4R6 [cytoplasm] => H+ [mitochondrion] + lipoylprotein [mitochondrion] + NADH [mitochondrion] | several | - | C5DSK7_ZYGRC and C5DPI0_ZYGRC and C5DXA8_ZYGRC and C5E4R6_ZYGRC | -
itaconate-CoA ligase (ADP-forming) (No1) | ATP [mitochondrion] + CoA [mitochondrion] + itaconate [mitochondrion] + 4.7241e-06 prot_C5DW24 [cytoplasm] + 4.7241e-06 prot_C5DYJ8 [cytoplasm] => ADP [mitochondrion] + itaconyl-CoA [mitochondrion] + phosphate [mitochondrion] | several | - | C5DYJ8_ZYGRC and C5DW24_ZYGRC | -
itaconate-CoA ligase (ADP-forming) (reversible) (No1) | ADP [mitochondrion] + itaconyl-CoA [mitochondrion] + phosphate [mitochondrion] + 1.2626e-05 prot_C5DW24 [cytoplasm] + 1.2626e-05 prot_C5DYJ8 [cytoplasm] => ATP [mitochondrion] + CoA [mitochondrion] + itaconate [mitochondrion] | several | - | C5DYJ8_ZYGRC and C5DW24_ZYGRC | -